A KEGG organism pathway
Organism: Sulfuriroseicoccus oceanibius (Prokaryotes > Bacteria > Verrucomicrobiota > Sulfuriroseicoccus)
Genes are placed on KEGG's reference pathway by orthology. The organism may not use every step.

Reaction sequence 1
1) UDP-glucose => UDP-glucuronate. UDP-glucose + H2O + 2 NAD+ <=> UDP-glucuronate + 2 NADH + 2 H+ (R00286, EC 1.1.1.22). Catalysed by UDPglucose 6-dehydrogenase: G3M56_003240.
2) UDP-glucuronate <=> UDP-D-galacturonate (R01385, EC 5.1.3.6). Catalysed by UDP-glucuronate 4-epimerase: G3M56_013795.

Further reactions
* GDP-mannose <=> GDP-L-galactose (R00889, EC 5.1.3.18). Catalysed by GDP-D-mannose 3', 5'-epimerase: G3M56_003250.
* D-Glucuronolactone <=> D-Glucarate. D-Glucuronolactone + NAD+ + 2 H2O <=> D-Glucarate + NADH + H+ (R02957, EC 1.2.1.3). Catalysed by aldehyde dehydrogenase (NAD+): G3M56_005560.
* 2,5-Dioxopentanoate <=> 2-Oxoglutarate. 2,5-Dioxopentanoate + NADP+ + H2O <=> 2-Oxoglutarate + NADPH + H+ (R00264, EC 1.2.1.26, 1.2.1.3). Catalysed by aldehyde dehydrogenase (NAD+): G3M56_005560; 2,5-dioxopentanoate dehydrogenase: G3M56_002210.
* GDP-mannose <=> GDP-L-gulose (R07672, EC 5.1.3.18). Catalysed by GDP-D-mannose 3', 5'-epimerase: G3M56_003250.
* GDP-L-gulose <=> GDP-L-galactose (R07673, EC 5.1.3.-). Catalysed by GDP-D-mannose 3', 5'-epimerase: G3M56_003250.

Compounds on the reference map, across all species
Pyruvate; 2-Oxoglutarate; UDP-glucose; Ascorbate; GDP-mannose; myo-Inositol; UDP-glucuronate; D-Glucuronate; D-Arabinose; D-Xylulose 5-phosphate; L-Arabinose; D-Galacturonate; 2,5-Dioxopentanoate; L-Arabinonate; D-Tagaturonate; UDP-D-galacturonate; 3-Dehydro-L-gulonate; D-Arabinono-1,4-lactone; 5-Dehydro-4-deoxy-D-glucarate; 2-Dehydro-3-deoxy-L-arabinonate; L-Gulonate; D-Glucarate; D-Arabinonate; D-Galactarate; L-Gulono-1,4-lactone; Monodehydroascorbate; L-Ribulose 5-phosphate; L-Arabinono-1,4-lactone; L-Galactono-1,4-lactone; 2-Hydroxy-3-oxopropanoate; Threonate; L-Galactose; GDP-L-galactose; D-Glucuronolactone; beta-D-Glucuronoside; 3-Dehydro-L-threonate; L-xylo-Hexulonolactone; L-Xylulose 5-phosphate; 2-Dehydro-3-deoxy-D-xylonate; 2-Dehydro-3-deoxy-D-glucarate; 1-Phospho-alpha-D-galacturonate; (4R,5S)-4,5,6-Trihydroxy-2,3-dioxohexanoate; D-Glucuronate 1-phosphate; L-Xylonate; L-Lyxonate; Dehydroascorbate; Dehydro-D-arabinono-1,4-lactone; 3-Dehydro-L-gulonate 6-phosphate; L-Gulose; L-Gulose 1-phosphate; GDP-L-gulose; beta-L-Galactose 1-phosphate; L-Galactonate; L-Ascorbate 6-phosphate; D-Galactaro-1,5-lactone; D-Galactaro-1,4-lactone; L-Galactono-1,5-lactone

The pathway described above: Ascorbate and aldarate metabolism - Sulfuriroseicoccus oceanibius
KEGG pathway soa00053
Class: Metabolism > Carbohydrate metabolism

Modules complete in this genome
* UDP-GlcA/GalA biosynthesis, UDP-Glc => UDP-GlcA => UDP-GalA (M00999)

Related pathways
* Citrate cycle (TCA cycle); Pentose and glucuronate interconversions; Fructose and mannose metabolism; Amino sugar and nucleotide sugar metabolism; Glyoxylate and dicarboxylate metabolism
